Pathway: Carotenoid biosynthesis - Chondrinema litorale
KEGG pathway clit00906
Organism: Chondrinema litorale (Prokaryotes > Bacteria > Bacteroidota > Chondrinema)
Projected from a reference pathway through KEGG orthologs, so not all of it need apply to this organism.
Class: Metabolism > Metabolism of terpenoids and polyketides

Zeaxanthin biosynthesis, lycopene => beta-carotene => zeaxanthin (module M01045, complete in this genome)
Step 1: Lycopene <=> gamma-Carotene (R05341, EC 5.5.1.19). Catalysed by lycopene beta-cyclase: OQ292_18195.
Step 2: gamma-Carotene <=> beta-Carotene (R03824, EC 5.5.1.19). Catalysed by lycopene beta-cyclase: OQ292_18195.
Step 3: beta-Carotene => beta-Cryptoxanthin. beta-Carotene + 2 Reduced ferredoxin + H+ + Oxygen <=> beta-Cryptoxanthin + 2 Oxidized ferredoxin + H2O (R07558, EC 1.14.15.24). Catalysed by beta-carotene 3-hydroxylase: OQ292_15075.
Step 4: beta-Cryptoxanthin => Zeaxanthin. beta-Cryptoxanthin + 2 Reduced ferredoxin + H+ + Oxygen <=> Zeaxanthin + 2 Oxidized ferredoxin + H2O (R07559, EC 1.14.15.24). Catalysed by beta-carotene 3-hydroxylase: OQ292_15075.

Lutein biosynthesis, plants, lycopene => lutein (module M01040, partly present)
Step 1: Lycopene => delta-Carotene. Reaction R06963. No gene is listed for this step.
Step 2: delta-Carotene <=> alpha-Carotene (R06962, EC 5.5.1.19). Catalysed by lycopene beta-cyclase: OQ292_18195.
Step 3: alpha-Carotene => Zeinoxanthin. alpha-Carotene + 2 Reduced ferredoxin + H+ + Oxygen <=> Zeinoxanthin + 2 Oxidized ferredoxin + H2O (R07530, EC 1.14.15.24). Catalysed by beta-carotene 3-hydroxylase: OQ292_15075.
Step 4: Zeinoxanthin => Lutein. Reaction R07531. No gene is listed for this step.

Further reactions
- 15-cis-Phytoene => all-trans-Phytofluene. 15-cis-Phytoene + Acceptor <=> all-trans-Phytofluene + Reduced acceptor (R09692, EC 1.3.99.28, 1.3.99.29, 1.3.99.31). Catalysed by phytoene desaturase: crtI (OQ292_07130).
- all-trans-Phytofluene => all-trans-zeta-Carotene. all-trans-Phytofluene + Acceptor <=> all-trans-zeta-Carotene + Reduced acceptor (R04787, EC 1.3.99.28, 1.3.99.29, 1.3.99.31). Catalysed by phytoene desaturase: crtI.
- all-trans-zeta-Carotene => all-trans-Neurosporene. all-trans-zeta-Carotene + Reduced acceptor + Oxygen <=> all-trans-Neurosporene + 2 H2O + Acceptor (R04798, EC 1.3.99.26, 1.3.99.28, 1.3.99.31). Catalysed by phytoene desaturase: crtI.
- all-trans-Neurosporene => Lycopene. all-trans-Neurosporene + Reduced acceptor + Oxygen <=> Lycopene + Acceptor + 2 H2O (R04800, EC 1.3.99.26, 1.3.99.31). Catalysed by phytoene desaturase: crtI.
- 4,4'-Diaponeurosporen-4-al => 4,4'-Diaponeurosporenic acid. 4,4'-Diaponeurosporen-4-al + Reduced acceptor + Oxygen <=> 4,4'-Diaponeurosporenic acid + Acceptor + H2O (R09728, EC 1.2.99.-). Catalysed by diapolycopene oxygenase: crtI (OQ292_03685).
- Canthaxanthin => Phoenicoxanthin. Canthaxanthin + 2 Reduced ferredoxin + H+ + Oxygen <=> Phoenicoxanthin + 2 Oxidized ferredoxin + H2O (R07568, EC 1.14.15.24). Catalysed by beta-carotene 3-hydroxylase: OQ292_15075.
- Phoenicoxanthin => Astaxanthin. Phoenicoxanthin + 2 Reduced ferredoxin + H+ + Oxygen <=> Astaxanthin + 2 Oxidized ferredoxin + H2O (R07572, EC 1.14.15.24). Catalysed by beta-carotene 3-hydroxylase: OQ292_15075.
- all-trans-Neurosporene <=> beta-Zeacarotene (R04801, EC 5.5.1.19). Catalysed by lycopene beta-cyclase: OQ292_18195.
- beta-Zeacarotene <=> 7,8-Dihydro-beta-carotene (R07856, EC 5.5.1.19). Catalysed by lycopene beta-cyclase: OQ292_18195.
- 4,4'-Diaponeurosporene => 4,4'-Diaponeurosporenic acid. 4,4'-Diaponeurosporene + 3 Reduced acceptor + 3 Oxygen <=> 4,4'-Diaponeurosporenic acid + 3 Acceptor + 4 H2O (R07654). Catalysed by diapolycopene oxygenase: crtI.
- 4,4'-Diapolycopene => 4,4'-Diapolycopenedial. 4,4'-Diapolycopene + 4 Reduced acceptor + 4 Oxygen <=> 4,4'-Diapolycopenedial + 4 Acceptor + 6 H2O (R09671, EC 1.14.99.44). Catalysed by diapolycopene oxygenase: crtI.
- alpha-Cryptoxanthin => Lutein. alpha-Cryptoxanthin + 2 Reduced ferredoxin + H+ + Oxygen <=> Lutein + 2 Oxidized ferredoxin + H2O (R07851, EC 1.14.15.24). Catalysed by beta-carotene 3-hydroxylase: OQ292_15075.
- Echinenone => 3'-Hydroxyechinenone. Echinenone + 2 Reduced ferredoxin + H+ + Oxygen <=> 3'-Hydroxyechinenone + 2 Oxidized ferredoxin + H2O (R07561, EC 1.14.15.24). Catalysed by beta-carotene 3-hydroxylase: OQ292_15075.
- 3'-Hydroxyechinenone => Adonixanthin. 3'-Hydroxyechinenone + 2 Reduced ferredoxin + H+ + Oxygen <=> Adonixanthin + 2 Oxidized ferredoxin + H2O (R07569, EC 1.14.15.24). Catalysed by beta-carotene 3-hydroxylase: OQ292_15075.
- Echinenone => 3-Hydroxyechinenone. Echinenone + 2 Reduced ferredoxin + H+ + Oxygen <=> 3-Hydroxyechinenone + 2 Oxidized ferredoxin + H2O (R07562, EC 1.14.15.24). Catalysed by beta-carotene 3-hydroxylase: OQ292_15075.
- 3-Hydroxyechinenone => Adonixanthin. 3-Hydroxyechinenone + 2 Reduced ferredoxin + H+ + Oxygen <=> Adonixanthin + 2 Oxidized ferredoxin + H2O (R07570, EC 1.14.15.24). Catalysed by beta-carotene 3-hydroxylase: OQ292_15075.

Modules complete in this genome
- Zeaxanthin biosynthesis, lycopene => beta-carotene => zeaxanthin (M01045)
